Ethanol Degradation in Selaginella moellendorffii

Organism: Selaginella moellendorffii. PlantSEED functional roles with their genes and reactions; genes were assigned by protein similarity to curated Arabidopsis enzymes.

Alcohol dehydrogenase (EC 1.1.1.1)
  genes: 149351, 268735, 267688, 231648, 235915, 444096, 90947, 230239, 90436, 236309
  NAD + Ethanol <=> NADH + H+ + Acetaldehyde
Aldehyde dehydrogenase (EC 1.2.1.3)
  genes: 231526, 266598, 164447, 164276, 227647, 168397
  H2O + NAD + Acetaldehyde => NADH + Acetate + 2 H+
Acetyl-coenzyme A synthetase (EC 6.2.1.1)
  genes: 165668, 441669
  ATP + CoA + Acetate <=> PPi + AMP + Acetyl-CoA

Class: Other

MetaCyc pathways covered: ethanol degradation II